Pathway: Aminobenzoate degradation - Gaoshiqia hydrogeniformans
KEGG pathway ghy00627
Organism: Gaoshiqia hydrogeniformans (Prokaryotes > Bacteria > Bacteroidota > Gaoshiqia)
Projected from a reference pathway through KEGG orthologs, so not all of it need apply to this organism.
Only part of this genome's gene assignments is listed here.
Class: Metabolism > Xenobiotics biodegradation and metabolism

Reactions:
Benzoyl phosphate => Benzoate. Benzoyl phosphate + H2O <=> Benzoate + Orthophosphate (R01421, EC 3.6.1.7). Catalysed by acylphosphatase: ACOIT5_02575.
